Protein biosynthesis > ribosome biogenesis > rRNA biosynthesis > rRNA processing factor (RRP1)
Zoysia japonica ssp. nagirizaki, MapMan bin assignment (PLAZA 5.0)

Identifier: 17.1.1.5
Parent bin: Protein biosynthesis > ribosome biogenesis > rRNA biosynthesis

Genes assigned to this bin (1):
- Zjn_sc00023.1.g05370.1.am.mk
